[NiFe] hydrogenase maturation in Thermococcus sibiricus MM 739

Class: Protein modification. Proteins placed by automatic annotation (unreviewed entries).

Member. Genes: TSIB_1495 (C6A4K1)
  C-terminal L-cysteinyl-[HypE protein] + carbamoyl phosphate + ATP + H2O = C-terminal S-carboxamide-L-cysteinyl-[HypE protein] + AMP + phosphate + diphosphate + H(+) [RHEA:55636]
